Other glycan degradation - Chlamydotis macqueenii (Macqueen's bustard)
KEGG pathway cmac00511
Organism: Chlamydotis macqueenii (Macqueen's bustard) (Eukaryotes > Animals > Birds > other Neoaves)
Projected from a reference pathway through KEGG orthologs, so not all of it need apply to this organism.
Class: Metabolism > Glycan biosynthesis and metabolism

## Genes
NEU4 (104484174): LOW QUALITY PROTEIN: sialidase-4-like [K12357; EC 3.2.1.18]
NEU2 (104481174): sialidase-2 [K12357; EC 3.2.1.18]
GLB1 (104484646): beta-galactosidase [K12309; EC 3.2.1.23]
HEXB (104478284): LOW QUALITY PROTEIN: beta-hexosaminidase subunit beta [K12373; EC 3.2.1.52]
HEXA (104474861): beta-hexosaminidase subunit alpha-like [K12373; EC 3.2.1.52]
HEXD (104486895): hexosaminidase D [K14459; EC 3.2.1.52]
MAN2C1 (104475835): alpha-mannosidase 2C1 [K01191; EC 3.2.1.24]
MAN2B2 (104473753): epididymis-specific alpha-mannosidase-like [K12312; EC 3.2.1.24]
FUCA1 (104484878): tissue alpha-L-fucosidase [K01206; EC 3.2.1.51]
FUCA2 (104474350): plasma alpha-L-fucosidase [K01206; EC 3.2.1.51]
AGA (104473126): N(4)-(beta-N-acetylglucosaminyl)-L-asparaginase [K01444; EC 3.5.1.26]
GBA1 (104486749): glucosylceramidase [K01201; EC 3.2.1.45]
GBA2 (104473415): non-lysosomal glucosylceramidase [K17108; EC 3.2.1.45]
